Glutathione redox reactions I

Organism: Triticum spelta subsp. spelta
Source: Plant Reactome R-TSP-1119437

Inferred computationally, by protein orthology, from the curated rice pathway; names of forms and residue numbers follow that pathway's proteins.

Parent pathway: Cofactor biosyntheses

Steps in order:

1. glutathione peroxidase
Inputs: H2O2 + 2 GSH
Outputs: GSSG + 2 H2O
Takes place in: cytosol
Catalysed by: Glutathione peroxidase., glutathione peroxidase activity (EC 1.11.1.9)
Where:
  GSH = glutathionate(1-)
  GSSG = glutathione disulfide(2-)
  Glutathione peroxidase. = any of Homologues of glutathione peroxidase domain containing protein (LOC_OS03G24380.1), Homologues of glutathione peroxidase (LOC_OS06G08670.1), Homologues of glutathione peroxidase domain containing protein (LOC_OS04G46960.1), Homologues of glutathione peroxidase (LOC_OS02G44500.1)
  Homologues of glutathione peroxidase domain containing protein (LOC_OS03G24380.1) = any of TraesTSP4D01G173100, TraesTSP4B01G175800, TraesTSP4A01G146600
  Homologues of glutathione peroxidase (LOC_OS06G08670.1) = any of TraesTSP7D01G171700, TraesTSP7A01G159800, TraesTSP7B01G056300
  Homologues of glutathione peroxidase domain containing protein (LOC_OS04G46960.1) = any of TraesTSP2A01G441100, TraesTSP2D01G442800, TraesTSP2B01G466700
  Homologues of glutathione peroxidase (LOC_OS02G44500.1) = any of TraesTSP6D01G243300, TraesTSP6A01G226800, TraesTSP6B01G295800
Next: step 2

2. Glutathione-disulfide reductase
Inputs: GSSG + NADPH + H+
Outputs: 2 GSH + NADP+
Takes place in: cytosol
Catalysed by: Glutathione-disulfide reductase., glutathione-disulfide reductase (NADPH) activity (EC 1.8.1.7)
Where:
  Glutathione-disulfide reductase. = any of Homologues of glutathione-disulfide reductase (LOC_OS02G56850.1), Homologues of glutathione-disulfide reductase (LOC_OS03G06740.1)
  Homologues of glutathione-disulfide reductase (LOC_OS02G56850.1) = any of TraesTSP6D01G396000, TraesTSP6B01G460200
  Homologues of glutathione-disulfide reductase (LOC_OS03G06740.1) = any of TraesTSP4A01G025700, TraesTSP4B01G297200, TraesTSP4D01G294500
Next: step 1

Participating genes (17): TraesTSP2A01G441100, TraesTSP2B01G466700, TraesTSP2D01G442800, TraesTSP4A01G025700, TraesTSP4A01G146600, TraesTSP4B01G175800, TraesTSP4B01G297200, TraesTSP4D01G173100, TraesTSP4D01G294500, TraesTSP6A01G226800, TraesTSP6B01G295800, TraesTSP6B01G460200, TraesTSP6D01G243300, TraesTSP6D01G396000, TraesTSP7A01G159800, TraesTSP7B01G056300, TraesTSP7D01G171700